Organism: Rattus norvegicus (translated from human by orthology)

Regulation collected from pathway and interaction resources:
- Myc (Myc proto-oncogene protein) activates [this gene product] [SPIKE; PMID 17093053]
- A0A0G2JSI8 regulates transcription of [this gene product] [HTRIdb; PMID 20610535]

Target: Pld6
Identifier: D4ADQ2